# Cellular respiration > oxidative phosphorylation > cytochrome c oxidase complex > core components > component COX6a

Organism: Lupinus albus
Source: MapMan bin assignment (PLAZA 5.0)

Genes assigned to this bin (3):
- Lalb_Chr09g0329381
- Lalb_Chr16g0385901
- Lalb_Chr05g0220461

Identifier: 2.4.5.1.6
Parent bin: Cellular respiration > oxidative phosphorylation > cytochrome c oxidase complex > core components
